Organism: Allium sativum
Source: MapMan bin assignment (PLAZA 5.0)

Genes assigned to this bin (2):
- Asa1G04069
- Asa4G02376

MapMan bin: Phytohormone action > abscisic acid > biosynthesis > abscisic aldehyde oxidase
Identifier: 11.1.1.7
Parent bin: Phytohormone action > abscisic acid > biosynthesis
